Protein biosynthesis > ribosome biogenesis > large ribosomal subunit (LSU) > LSU proteome > component RPL4
Tarenaya hassleriana, MapMan bin assignment (PLAZA 5.0)

Identifier: 17.1.2.1.2
Parent bin: Protein biosynthesis > ribosome biogenesis > large ribosomal subunit (LSU) > LSU proteome

Genes assigned to this bin (5):
THA.LOC104802912, THA.LOC104823244, THA.LOC104826986, THA.LOC104816315, THA.LOC104820861
